Other glycan degradation - Thamnophis sirtalis (common garter snake)
KEGG pathway tsr00511
Organism: Thamnophis sirtalis (common garter snake) (Eukaryotes > Animals > Reptiles > Squamata)
Projected from a reference pathway through KEGG orthologs, so not all of it need apply to this organism.
Only part of this genome's gene assignments is listed here.
Class: Metabolism > Glycan biosynthesis and metabolism

[Genes]
NEU1 (106549620): sialidase-1 isoform X1 [K01186; EC 3.2.1.18]
MAN2C1 (106552263): alpha-mannosidase [K01191; EC 3.2.1.24]
MANBA (106543360): beta-mannosidase [K01192; EC 3.2.1.25]
106542578: glucosylceramidase [K01201; EC 3.2.1.45]
106551827: glucosylceramidase [K01201; EC 3.2.1.45]
FUCA2 (106537727): plasma alpha-L-fucosidase [K01206; EC 3.2.1.51]
FUCA1 (106551009): tissue alpha-L-fucosidase [K01206; EC 3.2.1.51]
ENGASE (106543730): mannosyl-glycoprotein endo-beta-N-acetylglucosaminidase [K01227; EC 3.2.1.96]
GLB1 (106540590): beta-galactosidase-like [K12309; EC 3.2.1.23]
MAN2B1 (106547262): lysosomal alpha-mannosidase [K12311; EC 3.2.1.24]
NEU4 (106553112): sialidase-2/3/4 [K12357; EC 3.2.1.18]
106555637: sialidase-2/3/4 [K12357; EC 3.2.1.18]
HEXB (106545029): beta-hexosaminidase subunit beta-like [K12373; EC 3.2.1.52]
HEXA (106552810): beta-hexosaminidase subunit alpha [K12373; EC 3.2.1.52]
HEXD (106541744): hexosaminidase [K14459; EC 3.2.1.52]
106547540: hexosaminidase [K14459; EC 3.2.1.52]
GBA2 (106556120): non-lysosomal glucosylceramidase [K17108; EC 3.2.1.45]
